Thiamine diphosphate biosynthesis in Diaphorobacter ruginosibacter

Class: Cofactor biosynthesis. Proteins placed by automatic annotation (unreviewed entries).

Sub-pathway: thiamine diphosphate from thiamine phosphate
Step 1 of 1: thiamine-phosphate kinase (EC 2.7.4.16). Genes: thiL (H9K76_01675, A0A7G9RPV6)
  thiamine phosphate + ATP = thiamine diphosphate + ADP [RHEA:15913]

Not placed at a step:
Member: D-amino-acid oxidase (EC 1.4.3.3). Genes: thiO (H9K76_12590, A0A7G9RIS7)
  a D-alpha-amino acid + O2 + H2O = a 2-oxocarboxylate + H2O2 + NH4(+) [RHEA:21816]
Member: phosphomethylpyrimidine synthase (EC 4.1.99.17). Genes: thiC (H9K76_19640, A0A7G9RM80)
  5-amino-1-(5-phospho-beta-D-ribosyl)imidazole + S-adenosyl-L-methionine = 4-amino-2-methyl-5-(phosphooxymethyl)pyrimidine + CO + 5'-deoxyadenosine + formate + L-methionine + 3 H(+) [RHEA:24840]
Member: thiazole synthase (EC 2.8.1.10). Genes: thiG (H9K76_12600, A0A7G9RIS9)
  [ThiS sulfur-carrier protein]-C-terminal-Gly-aminoethanethioate + 2-iminoacetate + 1-deoxy-D-xylulose 5-phosphate = [ThiS sulfur-carrier protein]-C-terminal Gly-Gly + 2-[(2R,5Z)-2-carboxy-4-methylthiazol-5(2H)-ylidene]ethyl phosphate + 2 H2O + H(+) [RHEA:26297]
Other members. Genes: thiD (H9K76_12585, A0A7G9RIS6), H9K76_19270 (A0A7G9RM18)
